LIN54: predicted functional interactions
Reactome functional interaction network. Organism: Homo sapiens.

- LIN54 has a predicted functional interaction (classifier score) with ELF2 (0.95), FOXJ2 (0.91), KLF12 (0.89), L3MBTL2 (0.98), LHX4 (0.89), MYBL1 (0.96), NFYC (0.93), TGIF2LX (0.90), TGIF2LY (0.90), ZBTB11 (0.91), ZNF143 (0.91), ZNF382 (0.89), ZNF626 (0.88).